A KEGG organism pathway
Organism: Brevundimonas staleyi (Prokaryotes > Bacteria > Alphaproteobacteria > Brevundimonas)
Projected from a reference pathway through KEGG orthologs, so not all of it need apply to this organism.

[Genes]
mfd (ACETK8_11220): (GenBank) transcription-repair coupling factor [K03723; EC 5.6.2.4]
uvrA (ACETK8_07615): (GenBank) excinuclease ABC subunit UvrA [K03701]
uvrB (ACETK8_18595): (GenBank) excinuclease ABC subunit UvrB [K03702]
uvrC (ACETK8_05440): (GenBank) excinuclease ABC subunit UvrC [K03703]
ACETK8_09810: ATP-dependent helicase [K03657; EC 5.6.2.4]
polA (ACETK8_02540): (GenBank) DNA polymerase I [K02335; EC 2.7.7.7]
ligA (ACETK8_13595): (GenBank) NAD-dependent DNA ligase LigA [K01972; EC 6.5.1.2]

This pathway is Nucleotide excision repair - Brevundimonas staleyi.
KEGG pathway bsta03420
Class: Genetic Information Processing > Replication and repair
